IMP biosynthesis via salvage pathway in Pipra filicauda

Class: Purine metabolism. Proteins placed by automatic annotation (unreviewed entries).

Sub-pathway: IMP from AMP
Step 1 of 1: AMP deaminase (EC 3.5.4.6). Genes: AMPD3 (A0A6J2HYL1), LOC114001238 (A0A6J2IQL9)
  AMP + H2O + H(+) = IMP + NH4(+) [RHEA:14777]

Sub-pathway: IMP from hypoxanthine
Step 1 of 1: hypoxanthine phosphoribosyltransferase (EC 2.4.2.8). Genes: PRTFDC1 (A0A6J2J677)
  IMP + diphosphate = hypoxanthine + 5-phospho-alpha-D-ribose 1-diphosphate [RHEA:17973]
Step 1 of 1: hypoxanthine phosphoribosyltransferase (EC 2.4.2.8). Genes: LOC114000434 (A0A6J2IL31)
  IMP + diphosphate = hypoxanthine + 5-phospho-alpha-D-ribose 1-diphosphate [RHEA:17973]
  GMP + diphosphate = guanine + 5-phospho-alpha-D-ribose 1-diphosphate [RHEA:25424]
Step 1 of 1: hypoxanthine phosphoribosyltransferase (EC 2.4.2.8). Genes: HPRT1 (A0A6J2IAI6)
  GMP + diphosphate = guanine + 5-phospho-alpha-D-ribose 1-diphosphate [RHEA:25424]
  IMP + diphosphate = hypoxanthine + 5-phospho-alpha-D-ribose 1-diphosphate [RHEA:17973]

Not placed at a step:
Other members. Genes: LOC114001238 (A0A7R5KBQ0), AMPD2 (A0A7R5KFB3)
